Cholesterol metabolism in Drosophila willistoni

Class: Steroid metabolism. Proteins placed by automatic annotation (unreviewed entries).

Member: adrenodoxin-NADP(+) reductase (EC 1.18.1.6). Genes: Dwil\GK21620 (Dwil_GK21620, B4MPD7)
  2 reduced [adrenodoxin] + NADP(+) + H(+) = 2 oxidized [adrenodoxin] + NADPH [RHEA:42312]
